Pathway: Inositol phosphate metabolism - Pseudomonas benzenivorans
KEGG pathway pbez00562
Organism: Pseudomonas benzenivorans (Prokaryotes > Bacteria > other Gammaproteobacteria > Pseudomonas)
Genes are placed on KEGG's reference pathway by orthology. The organism may not use every step.
Only part of this genome's gene assignments is listed here.
Class: Metabolism > Carbohydrate metabolism

[Reactions]
- 1D-myo-Inositol 3-phosphate => myo-Inositol. 1D-myo-Inositol 3-phosphate + H2O <=> myo-Inositol + Orthophosphate (R01187, EC 3.1.3.25). Catalysed by myo-inositol-1(or 4)-monophosphatase: suhB (SBP02_04545).
- Inositol 1-phosphate => myo-Inositol. Inositol 1-phosphate + H2O <=> myo-Inositol + Orthophosphate (R01185, EC 3.1.3.25). Catalysed by myo-inositol-1(or 4)-monophosphatase: suhB.
- Glycerone phosphate => D-Glyceraldehyde 3-phosphate. D-Glyceraldehyde 3-phosphate <=> Glycerone phosphate (R01015, EC 5.3.1.1). Catalysed by triosephosphate isomerase (TIM): tpiA (SBP02_03315).
- myo-Inositol 4-phosphate => myo-Inositol. myo-Inositol 4-phosphate + H2O <=> myo-Inositol + Orthophosphate (R01186, EC 3.1.3.25). Catalysed by myo-inositol-1(or 4)-monophosphatase: suhB.
